# DNA damage response > base excision repair (BER)

Organism: Aquilegia oxysepala
Source: MapMan bin assignment (PLAZA 5.0)

DNA damage response > base excision repair (BER) > apurinic/apyrimidinic (AP) endonuclease activities (4):
Aqoxy1G00331, Aqoxy3G01322, Aqoxy5G03576, Aqoxy6G02211

DNA damage response > base excision repair (BER) > bifunctional glycosylase-lyase and endonuclease (NTH) (2):
Aqoxy7G00191, Aqoxy7G00192

DNA damage response > base excision repair (BER) > oxoguanine DNA glycosylase (OGG1) (1):
Aqoxy6G00263

DNA damage response > base excision repair (BER) > methyladenine-DNA glycosylase (MAG) (2):
Aqoxy2G00097, Aqoxy3G01855

DNA damage response > base excision repair (BER) > DNA ligase (LIG1) (2):
Aqoxy1G01108, Aqoxy1G02004

DNA damage response > base excision repair (BER) > DNA phosphatase (ZDP) (1):
Aqoxy7G03872

DNA damage response > base excision repair (BER) > DNA repair protein (XRCC1) (1):
Aqoxy7G01850

DNA damage response > base excision repair (BER) > flap structure-specific endonuclease (FEN1) (2):
Aqoxy2G02412, Aqoxy5G02863

Identifier: 14.5
Parent bin: DNA damage response
Child terms with annotated genes: DNA damage response > base excision repair (BER) > apurinic/apyrimidinic (AP) endonuclease activities (4); DNA damage response > base excision repair (BER) > bifunctional glycosylase-lyase and endonuclease (NTH) (2); DNA damage response > base excision repair (BER) > oxoguanine DNA glycosylase (OGG1) (1); DNA damage response > base excision repair (BER) > methyladenine-DNA glycosylase (MAG) (2); DNA damage response > base excision repair (BER) > DNA ligase (LIG1) (2); DNA damage response > base excision repair (BER) > DNA phosphatase (ZDP) (1); DNA damage response > base excision repair (BER) > DNA repair protein (XRCC1) (1); DNA damage response > base excision repair (BER) > flap structure-specific endonuclease (FEN1) (2)
